D-erythroascorbate biosynthesis in Trichodelitschia bisporula

Class: Cofactor biosynthesis. Proteins placed by automatic annotation (unreviewed entries).

Sub-pathway: dehydro-D-arabinono-1,4-lactone from D-arabinose
Step 2 of 2: D-arabinono-1,4-lactone oxidase (EC 1.1.3.37). Genes: EJ06DRAFT_534109 (A0A6G1HK67)
  D-arabinono-1,4-lactone + O2 = dehydro-D-arabinono-1,4-lactone + H2O2 + H(+) [RHEA:23756]
